Organism: Glaesserella australis. Proteins placed by automatic annotation (unreviewed entries).

Sub-pathway: GDP-alpha-D-mannose from alpha-D-mannose 1-phosphate (GTP route)
Step 1 of 1: mannose-1-phosphate guanylyltransferase (EC 2.7.7.13). Genes: C5N92_02705 (A0A328C0C6)
  alpha-D-mannose 1-phosphate + GTP + H(+) = GDP-alpha-D-mannose + diphosphate [RHEA:15229]

Pathway: GDP-alpha-D-mannose biosynthesis (nucleotide-sugar biosynthesis) in Glaesserella australis.
